Glyoxylate and dicarboxylate metabolism in Sporosarcina sp.
Subsystem of Sporosarcina_sp__MAG_01__testmultiplegenomes_RAST_fbamodel_SEED_model (TheMEMOLab/SalmonMicrobialGenomeAtlas_SMGA), a genome-scale metabolic model of Sporosarcina sp.. It holds 7 reactions and 11 genes.
The model file names no subsystems; reactions are grouped by the subsystem or pathway that their identifiers have in BiGG, VMH, KEGG or MetaCyc, so a group may be only a fragment of its pathway.

- Isocitrate → Succinate + Glyoxalate in the cytosol_0. isocitrate glyoxylate lyase succinate forming (EC 4.1.3.1), encoded by Sporosarcina_sp._MAG_01__testmultiplegenomes.RAST.CDS.2513.
- 4-Hydroxy-2-oxoglutarate ⇌ Pyruvate + Glyoxalate in the cytosol_0. 4 hydroxy 2 oxoglutarate glyoxylate lyase pyruvate forming (EC 4.1.3.16, 4.1.3.42), encoded by Sporosarcina_sp._MAG_01__testmultiplegenomes.RAST.CDS.564 and Sporosarcina_sp._MAG_01__testmultiplegenomes.RAST.CDS.564.
- 2 H2O + O2 → 2 H2O2 in the cytosol_0. hydrogen-peroxide:hydrogen-peroxide oxidoreductase (EC 1.11.1.21, 1.11.1.6), encoded by (Sporosarcina_sp._MAG_01__testmultiplegenomes.RAST.CDS.2253 or Sporosarcina_sp._MAG_01__testmultiplegenomes.RAST.CDS.2112) or (Sporosarcina_sp._MAG_01__testmultiplegenomes.RAST.CDS.529 or Sporosarcina_sp._MAG_01__testmultiplegenomes.RAST.CDS.642 or Sporosarcina_sp._MAG_01__testmultiplegenomes.RAST.CDS.930 or Sporosarcina_sp._MAG_01__testmultiplegenomes.RAST.CDS.537).
- NAD + Glycerate ⇌ NADH + H+ + Tartronate semialdehyde in the cytosol_0. Glycerate NAD plus oxidoreductase (EC 1.1.1.60), encoded by Sporosarcina_sp._MAG_01__testmultiplegenomes.RAST.CDS.1735.
- NADP + Glycerate ⇌ NADPH + H+ + Tartronate semialdehyde in the cytosol_0. Glycerate NADP plus oxidoreductase (EC 1.1.1.60), encoded by Sporosarcina_sp._MAG_01__testmultiplegenomes.RAST.CDS.1735.
- H2O + 10-Formyltetrahydrofolate → Formate + H+ + Tetrahydrofolate in the cytosol_0. 10-Formyltetrahydrofolate amidohydrolase (EC 3.5.1.10), encoded by Sporosarcina_sp._MAG_01__testmultiplegenomes.RAST.CDS.2309.
- 2 L-Glutamate + 2 Oxidizedferredoxin ⇌ 2-Oxoglutarate + L-Glutamine + 2 H+ + 2 Reducedferredoxin in the cytosol_0. L-Glutamate:ferredoxin oxidoreductase (transaminating) (EC 1.4.7.1), encoded by Sporosarcina_sp._MAG_01__testmultiplegenomes.RAST.CDS.2475.

Genes: Sporosarcina_sp._MAG_01__testmultiplegenomes.RAST.CDS.2513, Sporosarcina_sp._MAG_01__testmultiplegenomes.RAST.CDS.2253, Sporosarcina_sp._MAG_01__testmultiplegenomes.RAST.CDS.2112, Sporosarcina_sp._MAG_01__testmultiplegenomes.RAST.CDS.529, Sporosarcina_sp._MAG_01__testmultiplegenomes.RAST.CDS.642, Sporosarcina_sp._MAG_01__testmultiplegenomes.RAST.CDS.930, Sporosarcina_sp._MAG_01__testmultiplegenomes.RAST.CDS.537, Sporosarcina_sp._MAG_01__testmultiplegenomes.RAST.CDS.1735, Sporosarcina_sp._MAG_01__testmultiplegenomes.RAST.CDS.564, Sporosarcina_sp._MAG_01__testmultiplegenomes.RAST.CDS.2309, Sporosarcina_sp._MAG_01__testmultiplegenomes.RAST.CDS.2475